# Jcr4S00376.80 targets

Organism: Jatropha curcas
Source: PlantRegMap
Method: promoter scan with the factor's binding motif, no further support

Genes with the motif in their promoter (213):
Jcr4S00001.50 Jcr4S00001.60 Jcr4S00008.210 Jcr4S00008.420 Jcr4S00014.70 Jcr4S00017.240 Jcr4S00021.160 Jcr4S00022.60 Jcr4S00031.80 Jcr4S00033.40 Jcr4S00047.60 Jcr4S00111.120 Jcr4S00128.70 Jcr4S00154.40 Jcr4S00190.60 Jcr4S00243.20 Jcr4S00259.70 Jcr4S00266.120 Jcr4S00273.80 Jcr4S00279.130 Jcr4S00301.20 Jcr4S00387.130 Jcr4S00440.10 Jcr4S00459.70 Jcr4S00478.60
Jcr4S00478.70 Jcr4S00499.30 Jcr4S00528.30 Jcr4S00599.90 Jcr4S00606.40 Jcr4S00615.90 Jcr4S00618.120 Jcr4S00631.40 Jcr4S00730.100 Jcr4S00752.40 Jcr4S00752.70 Jcr4S00838.50 Jcr4S00844.10 Jcr4S00846.60 Jcr4S00928.30 Jcr4S01026.40 Jcr4S01033.40 Jcr4S01155.10 Jcr4S01159.40 Jcr4S01186.90 Jcr4S01195.100 Jcr4S01207.10 Jcr4S01274.50 Jcr4S01274.60 Jcr4S01316.40
Jcr4S01328.20 Jcr4S01385.30 Jcr4S01408.20 Jcr4S01452.50 Jcr4S01477.40 Jcr4S01528.10 Jcr4S01561.20 Jcr4S01624.10 Jcr4S01797.40 Jcr4S01850.70 Jcr4S01873.10 Jcr4S01883.60 Jcr4S01888.20 Jcr4S01904.30 Jcr4S01941.50 Jcr4S02031.10 Jcr4S02044.10 Jcr4S02079.10 Jcr4S02140.60 Jcr4S02229.40 Jcr4S02252.20 Jcr4S02357.20 Jcr4S02540.20 Jcr4S02573.50 Jcr4S02590.10
Jcr4S02590.70 Jcr4S02624.30 Jcr4S02861.30 Jcr4S02965.10 Jcr4S02985.10 Jcr4S02985.20 Jcr4S03064.10 Jcr4S03324.40 Jcr4S03417.50 Jcr4S03417.60 Jcr4S03449.10 Jcr4S03722.20 Jcr4S03771.40 Jcr4S03926.20 Jcr4S03995.20 Jcr4S04145.10 Jcr4S04166.30 Jcr4S04167.30 Jcr4S04355.10 Jcr4S04472.10 Jcr4S04523.30 Jcr4S04772.40 Jcr4S04786.20 Jcr4S04788.20 Jcr4S04812.10
Jcr4S04933.30 Jcr4S05011.20 Jcr4S05146.20 Jcr4S05190.10 Jcr4S05638.20 Jcr4S05755.20 Jcr4S06145.20 Jcr4S06183.40 Jcr4S06214.20 Jcr4S06228.50 Jcr4S06377.30 Jcr4S06495.10 Jcr4S06762.20 Jcr4S06870.30 Jcr4S07033.10 Jcr4S07078.10 Jcr4S07198.20 Jcr4S07259.20 Jcr4S07303.40 Jcr4S07551.20 Jcr4S07744.30 Jcr4S07768.10 Jcr4S07990.30 Jcr4S08083.10 Jcr4S08264.10
Jcr4S08267.40 Jcr4S08299.10 Jcr4S08349.10 Jcr4S08484.20 Jcr4S08574.30 Jcr4S08659.30 Jcr4S08710.10 Jcr4S08907.20 Jcr4S09122.10 Jcr4S09262.30 Jcr4S09274.30 Jcr4S09288.10 Jcr4S09314.30 Jcr4S09458.30 Jcr4S09584.10 Jcr4S09585.20 Jcr4S09648.10 Jcr4S09705.20 Jcr4S10897.10 Jcr4S11055.70 Jcr4S11082.10 Jcr4S11502.30 Jcr4S12085.10 Jcr4S12358.20 Jcr4S12744.30
Jcr4S13162.30 Jcr4S13336.20 Jcr4S13354.10 Jcr4S13679.30 Jcr4S13690.20 Jcr4S14038.10 Jcr4S14624.10 Jcr4S14721.10 Jcr4S14826.10 Jcr4S14826.20 Jcr4S15013.10 Jcr4S15147.30 Jcr4S15821.20 Jcr4S15845.10 Jcr4S15951.10 Jcr4S16039.10 Jcr4S16227.10 Jcr4S16342.20 Jcr4S16484.30 Jcr4S16765.10 Jcr4S16796.20 Jcr4S17056.10 Jcr4S17342.10 Jcr4S18130.10 Jcr4S18534.10
Jcr4S18985.10 Jcr4S19270.20 Jcr4S19661.10 Jcr4S20300.10 Jcr4S20517.10 Jcr4S22750.10 Jcr4S22750.20 Jcr4S22885.10 Jcr4S24606.10 Jcr4S25035.10 Jcr4S25232.10 Jcr4S26092.10 Jcr4S26926.30 Jcr4S26926.40 Jcr4S26998.10 Jcr4S27371.10 Jcr4S27943.10 Jcr4S28086.10 Jcr4S28218.10 Jcr4S28367.20 Jcr4S28427.10 Jcr4U29429.20 Jcr4U29887.30 Jcr4U30226.10 Jcr4U30831.20
Jcr4U30857.10 Jcr4U30983.10 Jcr4U30995.10 Jcr4U30998.30 Jcr4U31501.20 Jcr4U31747.20 Jcr4U31756.10 Jcr4U31762.20 Jcr4U32153.10 Jcr4U32237.10 Jcr4U32988.20 Jcr4U34437.10 Jcr4U39004.10
